Menaquinone biosynthesis in Chlorobaculum thiosulfatiphilum

Class: Quinol/quinone metabolism. Proteins placed by automatic annotation (unreviewed entries).

Sub-pathway: menaquinol from 1,4-dihydroxy-2-naphthoate
Step 1 of 2: 1,4-dihydroxy-2-naphthoate polyprenyltransferase (EC 2.5.1.74). Genes: menA (FGF66_09270, A0A5C4S5P3)
  an all-trans-polyprenyl diphosphate + 1,4-dihydroxy-2-naphthoate + H(+) = a 2-demethylmenaquinol + CO2 + diphosphate [RHEA:26478]
Step 2 of 2: demethylmenaquinone methyltransferase (EC 2.1.1.163). Genes: ubiE (FGF66_02295, A0A5C4SAQ4)
  a 2-demethylmenaquinol + S-adenosyl-L-methionine = a menaquinol + S-adenosyl-L-homocysteine + H(+) [RHEA:42640]

Not placed at a step:
Member: o-succinylbenzoate synthase (EC 4.2.1.113). Genes: menC (FGF66_06965, A0A5C4S5S0)
  (1R,6R)-6-hydroxy-2-succinyl-cyclohexa-2,4-diene-1-carboxylate = 2-succinylbenzoate + H2O [RHEA:10196]
Member: isochorismate synthase (EC 5.4.4.2). Genes: menF (FGF66_06870, A0A5C4S6B8)
  chorismate = isochorismate [RHEA:18985]
Member: 2-succinyl-5-enolpyruvyl-6-hydroxy-3-cyclohexene-1-carboxylic-acid synthase (EC 2.2.1.9). Genes: menD (FGF66_06875, A0A5C4S5Z9)
  isochorismate + 2-oxoglutarate + H(+) = 5-enolpyruvoyl-6-hydroxy-2-succinyl-cyclohex-3-ene-1-carboxylate + CO2 [RHEA:25593]
Member: 2-succinyl-6-hydroxy-2,4-cyclohexadiene-1-carboxylate synthase (EC 4.2.99.20). Genes: menH (FGF66_06940, A0A5C4S6C7)
  5-enolpyruvoyl-6-hydroxy-2-succinyl-cyclohex-3-ene-1-carboxylate = (1R,6R)-6-hydroxy-2-succinyl-cyclohexa-2,4-diene-1-carboxylate + pyruvate [RHEA:25597]
Member: 1,4-dihydroxy-2-naphthoyl-CoA synthase (EC 4.1.3.36). Genes: menB (FGF66_06960, A0A5C4S7A6)
  2-succinylbenzoyl-CoA + H(+) = 1,4-dihydroxy-2-naphthoyl-CoA + H2O [RHEA:26562]
